Clusters of the STRING functional association network
Organism: Rhodococcus rhodochrous
Each line gives the genes, then the name.

GCA_000716895_02412, GCA_000716895_02414, GCA_000716895_02415, GCA_000716895_02416, fabG_18, GCA_000716895_02418, GCA_000716895_02419, GCA_000716895_02420, GCA_000716895_02421, GCA_000716895_02422 -> Mixed, incl. Phosphotransferase enzyme family, and Acyl-CoA dehydrogenase, N-terminal domain
GCA_000716895_02412, GCA_000716895_02414, GCA_000716895_02415, GCA_000716895_02416, fabG_18 -> Mixed, incl. Zinc-binding dehydrogenase, and Acyl-CoA dehydrogenase, C-terminal domain
GCA_000716895_02418, GCA_000716895_02419, GCA_000716895_02420, GCA_000716895_02421, GCA_000716895_02422 -> Mixed, incl. Phosphotransferase enzyme family, and enoyl-CoA hydratase activity
GCA_000716895_00237, GCA_000716895_00238, GCA_000716895_00239, GCA_000716895_00240, GCA_000716895_00241 -> Acyl-CoA dehydrogenase, C-terminal domain, and Aminobenzoate degradation
GCA_000716895_01133, GCA_000716895_01134, GCA_000716895_01135, GCA_000716895_01744, GCA_000716895_01745, GCA_000716895_01746, GCA_000716895_01747, GCA_000716895_01748, GCA_000716895_02178, GCA_000716895_05691, GCA_000716895_05692, GCA_000716895_05693, GCA_000716895_05694, GCA_000716895_05696 -> Mixed, incl. Evasion of host immune response, and Glyoxalase/Bleomycin resistance protein/Dioxygenase superfamily
aroB, GCA_000716895_02830, NCTC630_05757, GCA_000716895_03913, GCA_000716895_04015 -> Chorismate mutase activity, and Tyrosine biosynthetic process
GCA_000716895_01744, GCA_000716895_01745, GCA_000716895_01746, GCA_000716895_01747, GCA_000716895_01748 -> Phosphotransferase enzyme family, and Aminobenzoate degradation
GCA_000716895_02178, GCA_000716895_05691, GCA_000716895_05692, GCA_000716895_05693, GCA_000716895_05694, GCA_000716895_05696 -> Mixed, incl. Evasion of host immune response, and Zinc-binding dehydrogenase
GCA_000716895_00634, GCA_000716895_02056, GCA_000716895_02842, GCA_000716895_03037, GCA_000716895_03167, GCA_000716895_04571, GCA_000716895_05979 -> Mixed, incl. Biosynthesis of vancomycin group antibiotics, and FMN-dependent dehydrogenase
trpC, trpE, GCA_000716895_00325, GCA_000716895_01068, GCA_000716895_01699, pabA -> Tryptophan biosynthesis
GCA_000716895_00142, GCA_000716895_00449, GCA_000716895_00594, GCA_000716895_00673, GCA_000716895_00684, GCA_000716895_00738, GCA_000716895_00807, GCA_000716895_00945, GCA_000716895_00951, GCA_000716895_00954, GCA_000716895_00955, GCA_000716895_00958, GCA_000716895_00959, GCA_000716895_00960, GCA_000716895_01007, GCA_000716895_01013, GCA_000716895_01022, GCA_000716895_01361, GCA_000716895_01414, GCA_000716895_01439, GCA_000716895_01440, mbtH_1, GCA_000716895_01554, GCA_000716895_01629, GCA_000716895_02129, GCA_000716895_02130, GCA_000716895_02131, GCA_000716895_02207, GCA_000716895_02269, GCA_000716895_03140, GCA_000716895_03719, GCA_000716895_03720, GCA_000716895_03756, GCA_000716895_03824, GCA_000716895_04379, GCA_000716895_04412, GCA_000716895_04420, GCA_000716895_04567, GCA_000716895_04621, GCA_000716895_05117, GCA_000716895_05327, GCA_000716895_05329, GCA_000716895_05386, GCA_000716895_05579, GCA_000716895_05615, GCA_000716895_06254, GCA_000716895_06276, GCA_000716895_06277, GCA_000716895_06278, GCA_000716895_06279, GCA_000716895_06388 -> Mixed, incl. Biosynthesis of siderophore group nonribosomal peptides, and Phosphopantetheine attachment site
GCA_000716895_00142, GCA_000716895_00449, GCA_000716895_00594, GCA_000716895_00684, GCA_000716895_00738, GCA_000716895_00807, GCA_000716895_00945, GCA_000716895_00951, GCA_000716895_00954, GCA_000716895_00955, GCA_000716895_00958, GCA_000716895_00959, GCA_000716895_00960, GCA_000716895_01007, GCA_000716895_01013, GCA_000716895_01022, GCA_000716895_01361, GCA_000716895_01414, GCA_000716895_01439, GCA_000716895_01440, mbtH_1, GCA_000716895_01629, GCA_000716895_02129, GCA_000716895_02130, GCA_000716895_02131, GCA_000716895_02207, GCA_000716895_03140, GCA_000716895_03719, GCA_000716895_03720, GCA_000716895_03756, GCA_000716895_03824, GCA_000716895_04379, GCA_000716895_04412, GCA_000716895_04420, GCA_000716895_04621, GCA_000716895_05117, GCA_000716895_05327, GCA_000716895_05329, GCA_000716895_05386, GCA_000716895_05615, GCA_000716895_06254, GCA_000716895_06276, GCA_000716895_06277, GCA_000716895_06278, GCA_000716895_06279, GCA_000716895_06388 -> Biosynthesis of siderophore group nonribosomal peptides, and Phosphopantetheine attachment site
GCA_000716895_00142, GCA_000716895_00449, GCA_000716895_00594, GCA_000716895_00684, GCA_000716895_00738, GCA_000716895_00807, GCA_000716895_00945, GCA_000716895_00951, GCA_000716895_00954, GCA_000716895_00955, GCA_000716895_00958, GCA_000716895_00959, GCA_000716895_00960, GCA_000716895_01007, GCA_000716895_01013, GCA_000716895_01361, GCA_000716895_01414, GCA_000716895_01439, GCA_000716895_01440, mbtH_1, GCA_000716895_02129, GCA_000716895_02130, GCA_000716895_02131, GCA_000716895_03140, GCA_000716895_03719, GCA_000716895_03720, GCA_000716895_03756, GCA_000716895_03824, GCA_000716895_04379, GCA_000716895_04412, GCA_000716895_04420, GCA_000716895_04621, GCA_000716895_05117, GCA_000716895_05327, GCA_000716895_05329, GCA_000716895_05386, GCA_000716895_06276, GCA_000716895_06277, GCA_000716895_06278, GCA_000716895_06279, GCA_000716895_06388 -> Biosynthesis of siderophore group nonribosomal peptides, and Phosphopantetheine attachment site
GCA_000716895_00142, GCA_000716895_00449, GCA_000716895_00594, GCA_000716895_00684, GCA_000716895_00738, GCA_000716895_00807, GCA_000716895_00945, GCA_000716895_00951, GCA_000716895_00954, GCA_000716895_00955, GCA_000716895_00958, GCA_000716895_01007, GCA_000716895_01013, GCA_000716895_01361, GCA_000716895_01414, GCA_000716895_01439, GCA_000716895_01440, mbtH_1, GCA_000716895_03140, GCA_000716895_03719, GCA_000716895_03756, GCA_000716895_03824, GCA_000716895_04379, GCA_000716895_04412, GCA_000716895_04621, GCA_000716895_05117, GCA_000716895_05329, GCA_000716895_05386, GCA_000716895_06276, GCA_000716895_06277, GCA_000716895_06278, GCA_000716895_06279, GCA_000716895_06388 -> Phosphopantetheine, and Siderophore metabolic process
GCA_000716895_00142, GCA_000716895_00449, GCA_000716895_00594, GCA_000716895_00807, GCA_000716895_00945, GCA_000716895_00951, GCA_000716895_00954, GCA_000716895_00955, GCA_000716895_00958, GCA_000716895_01013, GCA_000716895_01361, GCA_000716895_01439, GCA_000716895_01440, mbtH_1, GCA_000716895_03719, GCA_000716895_03756, GCA_000716895_03824, GCA_000716895_04379, GCA_000716895_04412, GCA_000716895_04621, GCA_000716895_05117, GCA_000716895_05386, GCA_000716895_06276, GCA_000716895_06277, GCA_000716895_06278, GCA_000716895_06388 -> Phosphopantetheine, and Siderophore metabolic process
GCA_000716895_00142, GCA_000716895_00449, GCA_000716895_00807, GCA_000716895_00945, GCA_000716895_00951, GCA_000716895_00954, GCA_000716895_00955, GCA_000716895_00958, GCA_000716895_01361, GCA_000716895_01439, mbtH_1, GCA_000716895_03719, GCA_000716895_03756, GCA_000716895_03824, GCA_000716895_04379, GCA_000716895_04621, GCA_000716895_05386, GCA_000716895_06276, GCA_000716895_06277, GCA_000716895_06278, GCA_000716895_06388 -> Biosynthesis of siderophore group nonribosomal peptides
GCA_000716895_00142, GCA_000716895_00449, GCA_000716895_00807, GCA_000716895_00958, GCA_000716895_01361, GCA_000716895_03719, GCA_000716895_03756, GCA_000716895_03824, GCA_000716895_04379, GCA_000716895_04621, GCA_000716895_06276, GCA_000716895_06278 -> Biosynthesis of siderophore group nonribosomal peptides
GCA_000716895_00142, GCA_000716895_00958, GCA_000716895_01361, GCA_000716895_03756, GCA_000716895_06276, GCA_000716895_06278 -> Phosphopantetheine attachment site, and Polyketide biosynthetic process
GCA_000716895_00945, GCA_000716895_00951, GCA_000716895_00954, GCA_000716895_01439, GCA_000716895_06277, GCA_000716895_06388 -> Phosphopantetheine
GCA_000716895_00684, GCA_000716895_00738, GCA_000716895_01007, GCA_000716895_01414, GCA_000716895_06279 -> Mixed, incl. Enoyl-CoA hydratase/isomerase, and Protein phosphopantetheinylation
GCA_000716895_00318, GCA_000716895_01279, GCA_000716895_02427, GCA_000716895_05248, GCA_000716895_05607 -> CoA-ligase activity, and Fatty acid biosynthesis
GCA_000716895_00095, trpA, trpB, hisI, hisF, GCA_000716895_00164, hisA, hisH, hisB, hisC1, hisD, hisE, hisG -> Histidine biosynthesis, and Tryptophan synthase activity
GCA_000716895_01754, GCA_000716895_02770, GCA_000716895_03336, GCA_000716895_04699, GCA_000716895_06260, GCA_000716895_06344 -> Mixed, incl. Response to acidic pH, and Biotin metabolism
hisA, hisH, hisB, hisC1, hisD, hisE, hisG -> Histidine biosynthesis
GCA_000716895_01808, GCA_000716895_03475, GCA_000716895_03476, GCA_000716895_03477, GCA_000716895_03478 -> Mixed, incl. BioY family, and Beta-ketoacyl synthase, N-terminal domain
GCA_000716895_00042, GCA_000716895_00044, GCA_000716895_00045, GCA_000716895_02579, GCA_000716895_03494, GCA_000716895_03495 -> Mixed, incl. Mandelate racemase / muconate lactonizing enzyme, C-terminal domain, and Alpha/beta hydrolase family
choD_2, GCA_000716895_00940, GCA_000716895_01101, GCA_000716895_01276, GCA_000716895_01719, GCA_000716895_04436, GCA_000716895_05577 -> GMC oxidoreductase, and Cytochrome P450
GCA_000716895_01574, GCA_000716895_01575, NCTC630_04540, GCA_000716895_01577, GCA_000716895_01578 -> Mixed, incl. Fatty acid transport, and acyl-CoA dehydrogenase activity
mmsA, fadE_6, GCA_000716895_04942, GCA_000716895_04943, echA8_8 -> Mixed, incl. Valine catabolic process, and Acyl-CoA reductase (LuxC)
GCA_000716895_02640, GCA_000716895_02641, GCA_000716895_02642, GCA_000716895_02643, GCA_000716895_02644, GCA_000716895_05087 -> Mixed, incl. Acylglycerol lipase activity, and Nitrotoluene degradation
GCA_000716895_00396, GCA_000716895_02249, GCA_000716895_02250, bbsG_4, GCA_000716895_02257 -> Mixed, incl. Naphthalene degradation, and Phosphotransferase enzyme family
GCA_000716895_06251, GCA_000716895_06261, GCA_000716895_06262, GCA_000716895_06263, GCA_000716895_06264, GCA_000716895_06291 -> Mixed, incl. Glyoxalase/Bleomycin resistance protein/Dioxygenase superfamily, and Evasion of host immune response
GCA_000716895_01126, GCA_000716895_01128, GCA_000716895_01129, GCA_000716895_01130, GCA_000716895_01131 -> Mixed, incl. Acyl-CoA reductase (LuxC), and NAD binding domain of 6-phosphogluconate dehydrogenase
GCA_000716895_01071, GCA_000716895_01072, GCA_000716895_01073, GCA_000716895_01325, GCA_000716895_03879, GCA_000716895_03880, GCA_000716895_05249 -> Mixed, incl. Carbon fixation, and Periplasmic binding protein-like domain
GCA_000716895_06207, GCA_000716895_06208, GCA_000716895_06209, GCA_000716895_06210, GCA_000716895_06211 -> Mixed, incl. 4Fe-4S single cluster domain, and C-acetyltransferase activity
GCA_000716895_01651, GCA_000716895_01652, GCA_000716895_01655, NCTC630_04033, GCA_000716895_01657 -> Mixed, incl. 3-hydroxybutyryl-CoA dehydrogenase activity, and Helix_turn_helix, Lux Regulon
GCA_000716895_01743, GCA_000716895_02166, GCA_000716895_02167, GCA_000716895_02168, GCA_000716895_03162, GCA_000716895_03170, GCA_000716895_03171, GCA_000716895_05672, GCA_000716895_05673, GCA_000716895_05674 -> Mixed, incl. Enoyl-CoA hydratase/isomerase, and Alkaloid catabolic process
GCA_000716895_02166, GCA_000716895_02167, GCA_000716895_02168, GCA_000716895_03170, GCA_000716895_03171 -> Mixed, incl. Alkaloid catabolic process, and CoA-transferase family III
GCA_000716895_01743, GCA_000716895_03162, GCA_000716895_05672, GCA_000716895_05673, GCA_000716895_05674 -> Mixed, incl. Enoyl-CoA hydratase/isomerase, and Amidohydrolase
GCA_000716895_01598, GCA_000716895_01599, GCA_000716895_01600, NCTC630_04551, GCA_000716895_01602, GCA_000716895_01603 -> Mixed, incl. Phenylacetate catabolic process, and DUF35 OB-fold domain, acyl-CoA-associated
